A KEGG organism pathway
Organism: Edwardsiella tarda (Prokaryotes > Bacteria > Enterobacteria > Edwardsiella)
Derived from the reference map by orthology, which does not show that the pathway is active here.

Reactions:
  D-Ornithine => Putrescine. D-Ornithine <=> Putrescine + CO2 (R12304, EC 4.1.1.116). Catalysed by D-ornithine/D-lysine decarboxylase: ETAF_2803.
  L-Arginine <=> D-Arginine (R00567, EC 5.1.1.10). Catalysed by amino-acid racemase: ETAF_1074.
  L-Alanine <=> D-Alanine (R00401, EC 5.1.1.1). Catalysed by alanine racemase: ETAF_0209.
  D-Alanine => D-Alanyl-D-alanine. ATP + 2 D-Alanine <=> ADP + Orthophosphate + D-Alanyl-D-alanine (R01150, EC 6.3.2.4). Catalysed by D-alanine-D-alanine ligase: ETAF_0584, ETAF_3055.
  L-Aspartate <=> D-Aspartate (R00491, EC 5.1.1.13). Catalysed by aspartate racemase: ETAF_0858.
  L-Glutamine <=> D-Glutamine (R00579, EC 5.1.1.10). Catalysed by amino-acid racemase: ETAF_1074.
  D-Glutamine => D-Glutamate. D-Glutamine + H2O <=> D-Glutamate + Ammonia (R01579, EC 3.5.1.2). Catalysed by glutaminase: ETAF_2602, ETAF_0231.
  D-Glutamate => UDP-N-acetylmuramoyl-L-alanyl-D-glutamate. ATP + UDP-N-acetylmuramoyl-L-alanine + D-Glutamate <=> ADP + Orthophosphate + UDP-N-acetylmuramoyl-L-alanyl-D-glutamate (R02783, EC 6.3.2.9). Catalysed by UDP-N-acetylmuramoylalanine--D-glutamate ligase: ETAF_0580.
  L-Glutamate <=> D-Glutamate (R00260, EC 5.1.1.3). Catalysed by glutamate racemase: ETAF_3128.
  L-Serine <=> D-Serine (R00589, EC 5.1.1.10). Catalysed by amino-acid racemase: ETAF_1074.
  D-Serine <=> Pyruvate. D-Serine <=> Pyruvate + Ammonia (R00221, EC 4.3.1.18). Catalysed by D-serine dehydratase: ETAF_0792.
  L-Ornithine <=> D-Ornithine (R00672, EC 5.1.1.10, 5.1.1.12). Catalysed by ornithine racemase: ETAF_2801; amino-acid racemase: ETAF_1074.
  D-Phenylalanine => Phenylpyruvate. D-Phenylalanine + H2O + Quinone <=> Phenylpyruvate + Ammonia + Hydroquinone (R01374, EC 1.4.5.1). Catalysed by D-amino-acid dehydrogenase: ETAF_1368.
  L-Cysteine <=> D-Cysteine (R00903, EC 5.1.1.10). Catalysed by amino-acid racemase: ETAF_1074.
  LL-2,6-Diaminoheptanedioate <=> meso-2,6-Diaminoheptanedioate (R02735, EC 5.1.1.7). Catalysed by diaminopimelate epimerase: ETAF_0094.
  meso-2,6-Diaminoheptanedioate => L-Lysine. meso-2,6-Diaminoheptanedioate <=> L-Lysine + CO2 (R00451, EC 4.1.1.20). Catalysed by diaminopimelate decarboxylase: pvsE (ETAF_1781), ETAF_2645.
  L-Lysine <=> D-Lysine (R00460, EC 5.1.1.10). Catalysed by amino-acid racemase: ETAF_1074.
  D-Lysine => Cadaverine. D-Lysine <=> Cadaverine + CO2 (R12305, EC 4.1.1.116). Catalysed by D-ornithine/D-lysine decarboxylase: ETAF_2803.

The pathway described above: D-Amino acid metabolism - Edwardsiella tarda
KEGG pathway etd00470
Class: Metabolism > Metabolism of other amino acids
